Phosphatidylethanolamine biosynthesis in Desmospora activa DSM 45169

Class: Phospholipid metabolism. Proteins placed by automatic annotation (unreviewed entries).

Sub-pathway: phosphatidylethanolamine from CDP-diacylglycerol
Step 2 of 2: phosphatidylserine decarboxylase (EC 4.1.1.65). Genes: psd (C8J48_2327, A0A2T4ZCS6)
  a 1,2-diacyl-sn-glycero-3-phospho-L-serine + H(+) = a 1,2-diacyl-sn-glycero-3-phosphoethanolamine + CO2 [RHEA:20828]
